Fatty acid oxidation in Tropheryma whipplei TW08 27
Subsystem of AGORA2 Tropheryma whipplei TW08 27, a genome-scale metabolic model of Tropheryma whipplei TW08 27, version 2.01. It holds 3 reactions and 4 genes.

reaction | equation | compartment | EC | gene rule | PMID
ACAH: O-Acylcarnitine acylhydrolase | H2O + O-Acylcarnitine ⇌ R total + L-Carnitine + H+ | cytosol | - | WP_049767201.1 | -
ACOATA: Acetyl Coenzyme A Acp Transacylase | acyl carrier protein + Acetyl-CoA ⇌ Acetyl-ACP + CoA | cytosol | 2.3.1.38 | TW_RS02760 and TW_RS02750 | -
MCOATA: Malonyl Coenzyme A-Acp Transacylase | acyl carrier protein + Malonyl-CoA ⇌ CoA + Malonyl-[acyl-carrier protein] | cytosol | 2.3.1.85 | TW_RS02745 | -